# Glutathione metabolism - Bifidobacterium longum subsp. longum KACC 91563
KEGG pathway blk00480
Organism: Bifidobacterium longum subsp. longum KACC 91563 (Prokaryotes > Bacteria > Actinomycetota > Bifidobacterium)
Projected from a reference pathway through KEGG orthologs, so not all of it need apply to this organism.
Class: Metabolism > Metabolism of other amino acids

Reactions:
L-Glutamate => gamma-L-Glutamyl-L-cysteine. ATP + L-Glutamate + L-Cysteine <=> ADP + Orthophosphate + gamma-L-Glutamyl-L-cysteine (R00894, EC 6.3.2.2). Catalysed by glutamate---cysteine ligase: gshA (BLNIAS_00595).
Cys-Gly => Glycine + L-Cysteine. Cys-Gly + H2O <=> L-Cysteine + Glycine (R00899, EC 3.4.11.2). Catalysed by aminopeptidase N: BLNIAS_02168.
R-S-Cysteinylglycine => S-Substituted L-cysteine + Glycine. R-S-Cysteinylglycine + H2O <=> S-Substituted L-cysteine + Glycine (R04951, EC 3.4.11.2). Catalysed by aminopeptidase N: BLNIAS_02168.
NADP+ => NADPH. Isocitrate + NADP+ <=> 2-Oxoglutarate + CO2 + NADPH + H+ (R00267, EC 1.1.1.42). Catalysed by isocitrate dehydrogenase: BLNIAS_01297.
NADP+ => NADPH. 6-Phospho-D-gluconate + NADP+ <=> D-Ribulose 5-phosphate + CO2 + NADPH + H+ (R01528, EC 1.1.1.44). Catalysed by 6-phosphogluconate dehydrogenase: BLNIAS_02541.
NADP+ => NADPH. beta-D-Glucose 6-phosphate + NADP+ <=> D-Glucono-1,5-lactone 6-phosphate + NADPH + H+ (R02736, EC 1.1.1.363, 1.1.1.49). Catalysed by glucose-6-phosphate 1-dehydrogenase: BLNIAS_02536.
Putrescine => Spermidine. S-Adenosylmethioninamine + Putrescine <=> 5'-Methylthioadenosine + Spermidine (R01920, EC 2.5.1.16). Catalysed by spermidine synthase: BLNIAS_01055.
Cadaverine => Aminopropylcadaverine. S-Adenosylmethioninamine + Cadaverine <=> 5'-Methylthioadenosine + Aminopropylcadaverine (R08359, EC 2.5.1.16). Catalysed by spermidine synthase: BLNIAS_01055.
